Pathway: Fluid shear stress and atherosclerosis - Phascolarctos cinereus (koala)
KEGG pathway pcw05418
Organism: Phascolarctos cinereus (koala) (Eukaryotes > Animals > Mammals > other Metatheria)
Derived from the reference map by orthology, which does not show that the pathway is active here.
Class: Human Diseases > Cardiovascular disease

Interactions and regulation (reference wiring, genes placed by orthology):
Tetrahydrobiopterin is linked to NOS3 (relation type not given).
NOS3 activates Nitric oxide.
Heparan sulfate/Chondroitin sulfate/Hyaluronate binds GPC1 group (GPC1, SDC1, SDC2, SDC4).
GPC1 group indirectly activates the complex of NOS3 + CAV1/CAV2/CAV3 + CALML6 group (CALML6, CALM3, CALML4, CALM1, CALM2, 110199039 [CALM]) + HSP90AA1/HSP90AB1/HSP90B1.
Calcium cation indirectly activates NOS3.
KEAP1 dissociates from NFE2L2.
NFE2L2 induces expression of HMOX1, GSTT4 group (GSTT4, MGST3, MGST2, GSTO1, MGST1, GSTM3, GSTP1, 110202533 [GST], 110202534 [GST], 110202536 [GST], 110209480 [GST], 110213516 [GST], 110213517 [GST], 110213530 [GST], 110213538 [GST], 110213568 [GST], 110213569 [GST], 110213584 [GST], 110218243 [GST]), NQO1, SQSTM1, TXN2/110199096 [TXN], NOS3, NPPC, ASS1, THBD and PLAT.
PECAM1 indirectly activates PIK3CD group (PIK3CD, PIK3CA, PIK3CB, PIK3R3, PIK3R1, PIK3R2).
PIK3CD group indirectly activates AKT2/AKT1/AKT3 and ITGA2B/ITGAV/ITGB3.
AKT2/AKT1/AKT3 activates NOS3 by phosphorylation.
ITGA2B/ITGAV/ITGB3 activates SRC.
SRC activates PTK2 by phosphorylation.
PTK2 indirectly activates AKT2/AKT1/AKT3.
PTK2 activates ARHGEF2.
ARHGEF2 activates RHOA/110209670 [RHOA].
RHOA/110209670 [RHOA] activates ACTG1 group (ACTG1, ACTB, 110205635 [ACTB_G1], 110214034 [ACTB_G1]).
The complex of CDH5 + KDR + CTNNB1 indirectly activates PRKAA2/PRKAA1 and PIK3CD group.
MAP2K5 activates MAPK7 by phosphorylation.
MAPK7 activates NFE2L2 by phosphorylation.
MEF2A/MEF2C induces expression of KLF2.
KLF2 induces expression of HMOX1, GSTT4 group, NQO1, SQSTM1, TXN2/110199096 [TXN], NOS3, NPPC, ASS1, THBD and PLAT.
KLF2 binds NFKB1/RELA.
NFKB1/RELA induces expression of MMP2/MMP9, LOC110197638 group (LOC110197638, LOC110197639, LOC110197641, LOC110204472, LOC110207327), LOC110192271, VCAM1, LOC110214227, SELE, TNF, IL1A/IL1B, IFNG, PDGFA/PDGFB, EDN1 and VEGFA.
NFE2L2 indirectly activates DUSP1.
DUSP1 inhibits MAPK10/MAPK8/MAPK9 and MAPK11 group (MAPK11, MAPK12, MAPK13, MAPK14) by phosphorylation.
MAPK11 group activates FOS/JUN by phosphorylation.
FOS/JUN induces expression of MMP2/MMP9, LOC110197638 group, LOC110192271, VCAM1, LOC110214227, SELE, TNF, IL1A/IL1B, IFNG, PDGFA/PDGFB, EDN1 and VEGFA.
MAPK10/MAPK8/MAPK9 activates FOS/JUN by phosphorylation.
The complex of CDH5 + PECAM1 + KDR indirectly activates ITGAV/ITGB3.
ITGAV/ITGB3 indirectly activates NFKB1/RELA.
TNFRSF1A indirectly activates MAP3K7 and MAP3K5.
MAP3K7 activates IKBKG/CHUK/IKBKB by phosphorylation.
IKBKG/CHUK/IKBKB indirectly activates NFKB1/RELA.
MAP3K5 activates MAP2K4/MAP2K7 and MAP2K4/MAP2K6 by phosphorylation.
MAP2K4/MAP2K6 activates MAPK11 group by phosphorylation.
MAP2K4/MAP2K7 activates MAPK10/MAPK8/MAPK9 by phosphorylation.
IL1R1/IL1R2 indirectly activates MAP3K7 and MAP3K5.
TP53 binds SUMO3.
BMP4 activates BMPR2 group (BMPR2, ACVR2A, ACVR2B, ACVR1, BMPR1A, BMPR1B, 110203169 [BMPR1B], 110203408 [BMPR1B], 110203555 [BMPR1B]).
BMPR2 group indirectly activates the complex of NOX1 + CYBA + NCF1 + NCF2 + RAC1/RAC2/RAC3.
The complex of NOX1 + CYBA + NCF1 + NCF2 + RAC1/RAC2/RAC3 indirectly activates Superoxide.
Peroxynitrite indirectly activates PRKCZ.
PRKCZ inhibits MAPK7 by phosphorylation.
PRKCZ binds PIAS4.
The complex of PIAS4 + PRKCZ activates the complex of TP53 + SUMO3.
TP53 indirectly inhibits BCL2.

Genes:
NQO1 (110210250): NAD(P)H dehydrogenase [quinone] 1 isoform X1 [K00355; EC 1.6.5.2]
HMOX1 (110205714): heme oxygenase 1 [K00510; EC 1.14.14.18]
110202533: glutathione S-transferase theta-2-like isoform X1 [K00799; EC 2.5.1.18]
110202534: glutathione S-transferase theta-2-like isoform X1 [K00799; EC 2.5.1.18]
GSTT4 (110202535): glutathione S-transferase theta-4-like isoform X1 [K00799; EC 2.5.1.18]
110202536: glutathione S-transferase theta-1-like [K00799; EC 2.5.1.18]
MGST3 (110202726): microsomal glutathione S-transferase 3 [K00799; EC 2.5.1.18]
MGST2 (110203623): microsomal glutathione S-transferase 2 [K00799; EC 2.5.1.18]
GSTO1 (110209476): glutathione S-transferase omega-1 isoform X1 [K00799; EC 2.5.1.18]
110209480: glutathione S-transferase omega-1-like [K00799; EC 2.5.1.18]
110213516: glutathione S-transferase-like [K00799; EC 2.5.1.18]
110213517: glutathione S-transferase-like [K00799; EC 2.5.1.18]
110213530: glutathione S-transferase-like isoform X1 [K00799; EC 2.5.1.18]
110213538: glutathione S-transferase-like [K00799; EC 2.5.1.18]
110213568: glutathione S-transferase-like [K00799; EC 2.5.1.18]
110213569: glutathione S-transferase 3-like [K00799; EC 2.5.1.18]
110213584: glutathione S-transferase-like [K00799; EC 2.5.1.18]
MGST1 (110213869): microsomal glutathione S-transferase 1 [K00799; EC 2.5.1.18]
110218243: glutathione S-transferase Mu 1-like [K00799; EC 2.5.1.18]
GSTM3 (110218250): glutathione S-transferase Mu 3 [K00799; EC 2.5.1.18]
PIK3CD (110199476): phosphatidylinositol 4,5-bisphosphate 3-kinase catalytic subunit delta isoform [K00922; EC 2.7.1.153]
PIK3CA (110204454): phosphatidylinositol 4,5-bisphosphate 3-kinase catalytic subunit alpha isoform [K00922; EC 2.7.1.153]
PIK3CB (110208219): phosphatidylinositol 4,5-bisphosphate 3-kinase catalytic subunit beta isoform isoform X1 [K00922; EC 2.7.1.153]
PLAT (110196405): tissue-type plasminogen activator isoform X1 [K01343; EC 3.4.21.68]
LOC110197638 (110197638): cathepsin L1-like [K01365; EC 3.4.22.15]
LOC110197639 (110197639): cathepsin L1-like [K01365; EC 3.4.22.15]
LOC110197641 (110197641): LOW QUALITY PROTEIN: cathepsin L1-like [K01365; EC 3.4.22.15]
LOC110204472 (110204472): LOW QUALITY PROTEIN: cathepsin L1-like [K01365; EC 3.4.22.15]
LOC110207327 (110207327): cathepsin L1-like [K01365; EC 3.4.22.15]
MMP2 (110207503): 72 kDa type IV collagenase [K01398; EC 3.4.24.24]
MMP9 (110193756): matrix metalloproteinase-9 [K01403; EC 3.4.24.35]
ASS1 (110198920): argininosuccinate synthase [K01940; EC 6.3.4.5]
CTNNB1 (110209121): LOW QUALITY PROTEIN: catenin beta-1 [K02105]
BCL2 (110214751): LOW QUALITY PROTEIN: apoptosis regulator Bcl-2 [K02161]
CALML6 (110197786): calmodulin-like protein 6 [K02183]
110199039: calmodulin-A-like [K02183]
CALM3 (110202401): calmodulin isoform X1 [K02183]
CALML4 (110205749): calmodulin-like protein 4 isoform X1 [K02183]
CALM1 (110217739): calmodulin [K02183]
CALM2 (110218482): calmodulin [K02183]
NFKB1 (110209686): LOW QUALITY PROTEIN: nuclear factor NF-kappa-B p105 subunit [K02580]
PIK3R3 (110209293): phosphatidylinositol 3-kinase regulatory subunit gamma [K02649]
PIK3R1 (110216530): phosphatidylinositol 3-kinase regulatory subunit alpha isoform X1 [K02649]
PIK3R2 (110223395): phosphatidylinositol 3-kinase regulatory subunit beta [K02649]
TNF (110199397): tumor necrosis factor [K03156]
TNFRSF1A (110213819): tumor necrosis factor receptor superfamily member 1A [K03158]
110199096: thioredoxin [K03671]
TXN2 (110205725): thioredoxin [K03671]
THBD (110208810): LOW QUALITY PROTEIN: thrombomodulin [K03907]
HSP90AA1 (110197339): heat shock protein HSP 90-alpha [K04079]
HSP90AB1 (110213489): heat shock protein HSP 90-beta [K04079]
PDGFA (110201572): platelet-derived growth factor subunit A isoform X1 [K04359]
FOS (110208312): proto-oncogene c-Fos [K04379]
IL1A (110192428): interleukin-1 alpha [K04383]
IL1R1 (110209396): interleukin-1 receptor type 1 isoform X1 [K04386]
IL1R2 (110209394): interleukin-1 receptor type 2 isoform X1 [K04387]
RAC1 (110193513): ras-related C3 botulinum toxin substrate 1 isoform X1 [K04392]
MAP3K5 (110208922): mitogen-activated protein kinase kinase kinase 5 [K04426; EC 2.7.11.25]
MAP3K7 (110192034): mitogen-activated protein kinase kinase kinase 7 isoform X1 [K04427; EC 2.7.11.25]
MAP2K4 (110193880): dual specificity mitogen-activated protein kinase kinase 4 isoform X1 [K04430; EC 2.7.12.2]
MAP2K7 (110202112): dual specificity mitogen-activated protein kinase kinase 7 isoform X1 [K04431; EC 2.7.12.2]
MAP2K6 (110219359): dual specificity mitogen-activated protein kinase kinase 6 isoform X1 [K04433; EC 2.7.12.2]
MAPK10 (110209710): mitogen-activated protein kinase 10 isoform X1 [K04440; EC 2.7.11.24]
MAPK8 (110215514): mitogen-activated protein kinase 8 isoform X1 [K04440; EC 2.7.11.24]
MAPK9 (110216709): mitogen-activated protein kinase 9 isoform X1 [K04440; EC 2.7.11.24]
MAPK11 (110205920): LOW QUALITY PROTEIN: mitogen-activated protein kinase 11 [K04441; EC 2.7.11.24]
MAPK12 (110205921): mitogen-activated protein kinase 12 isoform X1 [K04441; EC 2.7.11.24]
MAPK13 (110217326): mitogen-activated protein kinase 13 [K04441; EC 2.7.11.24]
MAPK14 (110217327): mitogen-activated protein kinase 14 isoform X1 [K04441; EC 2.7.11.24]
JUN (110212948): transcription factor AP-1 [K04448]
TP53 (110194271): cellular tumor antigen p53 [K04451]
MEF2C (110222895): myocyte-specific enhancer factor 2C isoform X1 [K04454]
AKT2 (110202713): RAC-beta serine/threonine-protein kinase [K04456; EC 2.7.11.1]
AKT1 (110203042): LOW QUALITY PROTEIN: RAC-alpha serine/threonine-protein kinase [K04456; EC 2.7.11.1]
AKT3 (110205475): RAC-gamma serine/threonine-protein kinase isoform X1 [K04456; EC 2.7.11.1]
MAP2K5 (110205808): mitogen-activated protein kinase kinase 5 [K04463; EC 2.7.12.2]
MAPK7 (110220473): mitogen-activated protein kinase 7 [K04464; EC 2.7.11.24]
CHUK (110213919): inhibitor of nuclear factor kappa-B kinase subunit alpha isoform X1 [K04467; EC 2.7.11.10]
110209670: transforming protein RhoA-like isoform X1 [K04513]
RHOA (110216905): transforming protein RhoA [K04513]
IL1B (110192539): interleukin-1 beta [K04519]
BMP4 (110199877): bone morphogenetic protein 4 isoform X1 [K04662]
ACVR2A (110207162): activin receptor type-2A [K04670; EC 2.7.11.30]
BMPR2 (110198506): bone morphogenetic protein receptor type-2 [K04671; EC 2.7.11.30]
BMPR1A (110214020): bone morphogenetic protein receptor type-1A [K04673; EC 2.7.11.30]
ACVR1 (110220739): activin receptor type-1 [K04675; EC 2.7.11.30]
IFNG (110211092): interferon gamma isoform X1 [K04687]
RELA (110195563): transcription factor p65 isoform X1 [K04735]
TRPV4 (110203574): LOW QUALITY PROTEIN: transient receptor potential cation channel subfamily V member 4 [K04973]
KDR (110200147): LOW QUALITY PROTEIN: vascular endothelial growth factor receptor 2 [K05098; EC 2.7.10.1]
VEGFA (110201281): vascular endothelial growth factor A [K05448]
NFE2L2 (110211608): nuclear factor erythroid 2-related factor 2 isoform X1 [K05638]
110205635: actin, cytoplasmic 1-like [K05692]
110214034: LOW QUALITY PROTEIN: actin, cytoplasmic type 5-like [K05692]
ACTG1 (110218220): actin, cytoplasmic 2 [K05692]
ACTB (110223114): actin, cytoplasmic 1 [K05692]
SRC (110211455): proto-oncogene tyrosine-protein kinase Src isoform X1 [K05704; EC 2.7.10.2]
PTK2 (110194600): focal adhesion kinase 1 isoform X1 [K05725; EC 2.7.10.2]
SDC1 (110194875): syndecan-1 isoform X1 [K06257]
CAV1 (110202945): caveolin-1 isoform X1 [K06278]
PECAM1 (110218202): platelet endothelial cell adhesion molecule isoform X1 [K06471]
ITGA2B (110215866): integrin alpha-IIb isoform X1 [K06476]
ITGAV (110201716): integrin alpha-V [K06487]
LOC110214227 (110214227): intercellular adhesion molecule 1-like isoform X1 [K06490]
ITGB3 (110215904): integrin beta-3 [K06493]
SELE (110199748): E-selectin [K06494]
VCAM1 (110217531): LOW QUALITY PROTEIN: vascular cell adhesion protein 1 [K06527]
CDH5 (110210468): cadherin-5 [K06533]
PRKAA2 (110201331): 5'-AMP-activated protein kinase catalytic subunit alpha-2 isoform X1 [K07198; EC 2.7.11.31]
PRKAA1 (110215066): 5'-AMP-activated protein kinase catalytic subunit alpha-1 [K07198; EC 2.7.11.31]
IKBKB (110196387): inhibitor of nuclear factor kappa-B kinase subunit beta isoform X1 [K07209; EC 2.7.11.10]
IKBKG (110200334): NF-kappa-B essential modulator isoform X1 [K07210]
RAC2 (110205748): ras-related C3 botulinum toxin substrate 2 [K07860]
RAC3 (110218260): ras-related C3 botulinum toxin substrate 3 isoform X1 [K07861]
NOX1 (110192376): NADPH oxidase 1 [K08008]
CYBA (110210311): cytochrome b-245, alpha polypeptide [K08009]
NCF2 (110206849): neutrophil cytosol factor 2 [K08010]
NCF1 (110221265): neutrophil cytosol factor 1 isoform X1 [K08011]
GPC1 (110221191): glypican 1 [K08107]
MEF2A (110192618): myocyte-specific enhancer factor 2A isoform X1 [K09260]
HSP90B1 (110205661): endoplasmin [K09487]
KEAP1 (110214232): kelch-like ECH-associated protein 1 [K10456]
SUMO3 (110198851): small ubiquitin-related modifier 3 [K12160]
NPPC (110198074): C-type natriuretic peptide [K12336]
ARHGEF2 (110211935): Rho guanine nucleotide exchange factor 2 [K12791]
CAV2 (110202942): caveolin-2 [K12958]
CAV3 (110199079): caveolin-3 [K12959]
NOS3 (110201937): nitric oxide synthase, endothelial isoform X1 [K13242; EC 1.14.13.39]
110203169: bone morphogenetic protein receptor type-1B-like [K13578; EC 2.7.11.30]
110203408: LOW QUALITY PROTEIN: bone morphogenetic protein receptor type-1B-like [K13578; EC 2.7.11.30]
110203555: bone morphogenetic protein receptor type-1B-like [K13578; EC 2.7.11.30]
BMPR1B (110223068): bone morphogenetic protein receptor type-1B isoform X1 [K13578; EC 2.7.11.30]
ACVR2B (110204984): activin receptor type-2B [K13596; EC 2.7.11.30]
SQSTM1 (110216726): sequestosome-1 isoform X1 [K14381]
LOC110192271 (110192271): monocyte chemotactic protein 1B-like [K14624]
PIAS4 (110197458): E3 SUMO-protein ligase PIAS4 [K16065; EC 2.3.2.27]
SDC2 (110195927): syndecan-2 isoform X1 [K16336]
SDC4 (110206584): syndecan-4 [K16338]
EDN1 (110224099): endothelin-1 [K16366]
PDGFB (110205795): platelet-derived growth factor subunit B isoform X1 [K17386]
KLF2 (110196240): Krueppel-like factor 2 [K17845]
PRKCZ (110200507): atypical protein kinase C zeta type [K18952; EC 2.7.11.13]
DUSP1 (110196069): dual specificity protein phosphatase 1 [K21278; EC 3.1.3.16, 3.1.3.48]
GSTP1 (110195579): glutathione S-transferase P [K23790; EC 2.5.1.18]
